Organism: Caulobacter vibrioides OR37. Proteins placed by automatic annotation (unreviewed entries).

Sub-pathway: sn-glycerol 3-phosphate from glycerol
Step 1 of 1: glycerol kinase (EC 2.7.1.30). Genes: glpK (OR37_01537, R0D2D1)
  glycerol + ATP = sn-glycerol 3-phosphate + ADP + H(+) [RHEA:21644]

Pathway: glycerol degradation via glycerol kinase pathway (polyol metabolism) in Caulobacter vibrioides OR37.
